Organism: Oryza sativa Japonica Group
Source: MapMan bin assignment (MapMan store resource 541)

Genes assigned to this bin (9):
- LOC4330286 (probable serine/threonine-protein kinase WNK4)
- LOC4337579 (probable serine/threonine-protein kinase WNK2)
- LOC4342585 (probable serine/threonine-protein kinase WNK3)
- LOC4343678 (probable serine/threonine-protein kinase WNK1)
- LOC4343738 (probable serine/threonine-protein kinase WNK5)
- LOC4349598 (probable serine/threonine-protein kinase WNK7)
- LOC4349847 (probable serine/threonine-protein kinase WNK6)
- LOC4351311 (probable serine/threonine-protein kinase WNK8)
- LOC4351573 (probable serine/threonine-protein kinase WNK9)

MapMan bin: Protein modification > phosphorylation > STE protein kinase superfamily > protein kinase (MAP3K-WNK)
Identifier: 18.4.2.4
Parent bin: Protein modification > phosphorylation > STE protein kinase superfamily
